Alanine, aspartate and glutamate metabolism in Thermus sp. CCB_US3_UF1
Subsystem of Path2Models BMID000000142580, a genome-scale metabolic model of Thermus sp. CCB_US3_UF1. It holds 25 reactions and 23 genes.
The model assigns no subsystems; reactions are grouped by the KEGG pathway of their KEGG reaction, so a group may be only a fragment of its pathway. Arrows are two-way because the pipeline did not curate directions.

1. 5-phosphoribosylamine:diphosphate phospho-alpha-D-ribosyltransferase (glutamate-amidating), EC 2.4.2.14
   H2O + L-glutamine zwitterion + 5-phosphoribosyl diphosphate <=> diphosphate(3-) + 5-phosphonato-D-ribosylaminium(1-) + L-glutamate  (intracellular)
   Genes: TCCBUS3UF1_5230

2. hydrogen-carbonate:L-glutamine amido-ligase (ADP-forming, carbamate-phosphorylating), EC 6.3.5.5
   H2O + 2 ATP + L-glutamine zwitterion + bicarbonate <=> 2 H(+) + carbamoyl phosphate(2-) + 2 ADP + L-glutamate + phosphate  (intracellular)
   Genes: TCCBUS3UF1_10750 or TCCBUS3UF1_20140

3. carbamoyl-phosphate:L-aspartate carbamoyltransferase, EC 2.1.3.2
   H(+) + N-carbamoyl-L-aspartate(2-) + phosphate <=> carbamoyl phosphate(2-) + L-aspartate(1-)  (intracellular)
   Genes: TCCBUS3UF1_16260

4. IMP:L-aspartate ligase (GDP-forming), EC 6.3.4.4
   H(+) + IMP(2-) + L-aspartate(1-) + GTP <=> 2 H(+) + GDP(2-) + N(6)-(1,2-dicarboxylatoethyl)-AMP(4-) + phosphate  (intracellular)
   Genes: TCCBUS3UF1_4450

5. N6-(1,2-dicarboxyethyl)AMP AMP-lyase (fumarate-forming), EC 4.3.2.2
   AMP + fumarate(2-) <=> N(6)-(1,2-dicarboxylatoethyl)-AMP(4-)  (intracellular)
   Genes: TCCBUS3UF1_5290

6. L-Aspartic acid:oxygen oxidoreductase (deaminating), EC 1.4.3.15, 1.4.3.16, 1.4.3.2
   H2O + dioxygen + L-aspartate(1-) <=> NH4(+) + hydrogen peroxide + oxaloacetate  (intracellular)
   Genes: TCCBUS3UF1_12220

7. L-Alanine:NAD+ oxidoreductase (deaminating), EC 1.4.1.1
   H2O + L-alanine zwitterion + NAD(+) <=> H(+) + NADH(2-) + NH4(+) + pyruvate  (intracellular)
   Genes: TCCBUS3UF1_4100 or TCCBUS3UF1_4520 or TCCBUS3UF1_19850

8. L-glutamate:NAD+ oxidoreductase (transaminating), EC 1.4.1.14
   H(+) + NADH(2-) + 2-oxoglutarate + L-glutamine zwitterion <=> NAD(+) + 2 L-glutamate  (intracellular)
   Genes: TCCBUS3UF1_18400 or TCCBUS3UF1_22070 or TCCBUS3UF1_5010 or TCCBUS3UF1_5020

9. L-Aspartate:2-oxoglutarate aminotransferase, EC 2.6.1.1
   oxaloacetate + L-glutamate <=> 2-oxoglutarate + L-aspartate(1-)  (intracellular)
   Genes: TCCBUS3UF1_22070

10. L-Glutamate:NADP+ oxidoreductase (transaminating), EC 1.4.1.13
   H(+) + 2-oxoglutarate + L-glutamine zwitterion + NADPH <=> NADP(+) + 2 L-glutamate  (intracellular)
   Genes: TCCBUS3UF1_18400 or TCCBUS3UF1_22070 or TCCBUS3UF1_5010 or TCCBUS3UF1_5020

11. L-glutamate:NAD+ oxidoreductase (deaminating), EC 1.4.1.2, 1.4.1.3, 1.4.1.4
   H2O + NAD(+) + L-glutamate <=> H(+) + NADH(2-) + NH4(+) + 2-oxoglutarate  (intracellular)
   Genes: TCCBUS3UF1_5010 or TCCBUS3UF1_5020 or TCCBUS3UF1_18400 or TCCBUS3UF1_22070

12. L-Glutamate:NADP+ oxidoreductase (deaminating), EC 1.4.1.13, 1.4.1.2, 1.4.1.3, 1.4.1.4
   H2O + NADP(+) + L-glutamate <=> H(+) + NH4(+) + 2-oxoglutarate + NADPH  (intracellular)
   Genes: TCCBUS3UF1_5010 or TCCBUS3UF1_5020 or TCCBUS3UF1_18400 or TCCBUS3UF1_22070

13. 4-aminobutanoate:2-oxoglutarate aminotransferase, EC 2.6.1.19
   4-oxobutanoate + L-glutamate <=> 4-aminobutanoate + 2-oxoglutarate  (intracellular)
   Genes: TCCBUS3UF1_12630

14. 4-aminobutyrate transaminase (pyruvate dependent), EC 2.6.1.-, 2.6.1.96
   4-oxobutanoate + L-alanine zwitterion <=> 4-aminobutanoate + pyruvate  (intracellular)
   Genes: TCCBUS3UF1_12630

15. L-Alanine:glyoxylate aminotransferase, EC 2.6.1.44
   pyruvate + glycine <=> L-alanine zwitterion + glyoxylate  (intracellular)
   Genes: TCCBUS3UF1_19850 or TCCBUS3UF1_4100 or TCCBUS3UF1_4520

16. L-Alanine:2-oxoglutarate aminotransferase, EC 2.6.1.2
   pyruvate + L-glutamate <=> 2-oxoglutarate + L-alanine zwitterion  (intracellular)
   Genes: TCCBUS3UF1_19850 or TCCBUS3UF1_4100 or TCCBUS3UF1_4520 or TCCBUS3UF1_22070

17. L-alanine:oxaloacetate aminotransferase, EC 2.6.1.12
   pyruvate + L-aspartate(1-) <=> L-alanine zwitterion + oxaloacetate  (intracellular)
   Genes: TCCBUS3UF1_19850 or TCCBUS3UF1_4100 or TCCBUS3UF1_4520

18. L-Glutamate:ammonia ligase (ADP-forming), EC 6.3.1.2
   H(+) + L-glutamine zwitterion + ADP + phosphate <=> NH4(+) + ATP + L-glutamate  (intracellular)
   Genes: TCCBUS3UF1_6750

19. (S)-1-pyrroline-5-carboxylate:NAD+ oxidoreductase, EC 1.5.1.-, 1.5.1.12
   2 H2O + (S)-1-pyrroline-5-carboxylate + NAD(+) <=> H(+) + NADH(2-) + L-glutamate  (intracellular)
   Genes: TCCBUS3UF1_4410

20. (S)-1-pyrroline-5-carboxylate:NADP+ oxidoreductase, EC 1.5.1.12
   2 H2O + (S)-1-pyrroline-5-carboxylate + NADP(+) <=> H(+) + NADPH + L-glutamate  (intracellular)
   Genes: TCCBUS3UF1_4410

21. L-glutamine:D-fructose-6-phosphate isomerase (deaminating), EC 2.6.1.16
   L-glutamine zwitterion + beta-D-fructofuranose 6-phosphate(2-) <=> 2-ammonio-2-deoxy-D-glucopyranose 6-phosphate(1-) + L-glutamate  (intracellular)
   Genes: TCCBUS3UF1_17820 or TCCBUS3UF1_21790 or TCCBUS3UF1_6220

22. L-Glutamine amidohydrolase, EC 1.4.1.13, 1.4.7.1, 3.5.1.2, 3.5.1.38, 4.3.3.6, 6.3.5.4, 6.3.5.5
   H2O + L-glutamine zwitterion <=> NH4(+) + L-glutamate  (intracellular)
   Genes: TCCBUS3UF1_6750

23. L-aspartate:L-glutamine amido-ligase (AMP-forming), EC 6.3.5.4
   H2O + ATP + L-glutamine zwitterion + L-aspartate(1-) <=> H(+) + diphosphate(3-) + AMP + L-asparagine zwitterion + L-glutamate  (intracellular)
   Genes: TCCBUS3UF1_18400

24. L-Citrulline:L-aspartate ligase (AMP-forming), EC 6.3.4.5
   H(+) + diphosphate(3-) + AMP + (N(omega)-L-arginino)succinate(1-) <=> L-citrulline zwitterion + ATP + L-aspartate(1-)  (intracellular)
   Genes: TCCBUS3UF1_20170

25. 2-(Nomega-L-arginino)succinate arginine-lyase (fumarate-forming), EC 4.3.2.1
   L-argininium(1+) + fumarate(2-) <=> (N(omega)-L-arginino)succinate(1-)  (intracellular)
   Genes: TCCBUS3UF1_14130 or TCCBUS3UF1_20160

Genes: TCCBUS3UF1_5230, TCCBUS3UF1_5290, TCCBUS3UF1_4450, TCCBUS3UF1_10750, TCCBUS3UF1_20140, TCCBUS3UF1_16260, TCCBUS3UF1_12220, TCCBUS3UF1_22070, TCCBUS3UF1_20170, TCCBUS3UF1_14130, TCCBUS3UF1_20160, TCCBUS3UF1_19850, TCCBUS3UF1_4100, TCCBUS3UF1_4520, TCCBUS3UF1_18400, TCCBUS3UF1_5010, TCCBUS3UF1_5020, TCCBUS3UF1_12630, TCCBUS3UF1_6750, TCCBUS3UF1_4410, TCCBUS3UF1_17820, TCCBUS3UF1_21790, TCCBUS3UF1_6220